Organism: Terribacillus aidingensis. Proteins placed by automatic annotation (unreviewed entries).

Sub-pathway: adenosylcobalamin from cob(II)yrinate a,c-diamide
Step 2 of 7: corrinoid adenosyltransferase (EC 2.5.1.17). Genes: SAMN05421503_2950 (A0A285P3T2)
  2 cob(II)yrinate a,c diamide + reduced [electron-transfer flavoprotein] + 2 ATP = 2 adenosylcob(III)yrinate a,c-diamide + 2 triphosphate + oxidized [electron-transfer flavoprotein] + 3 H(+) [RHEA:11528]
  2 cob(II)alamin + reduced [electron-transfer flavoprotein] + 2 ATP = 2 adenosylcob(III)alamin + 2 triphosphate + oxidized [electron-transfer flavoprotein] + 3 H(+) [RHEA:28671]

Pathway: adenosylcobalamin biosynthesis (cofactor biosynthesis) in Terribacillus aidingensis.
